Organism: Lineolata rhizophorae. Proteins placed by automatic annotation (unreviewed entries).

Sub-pathway: FMN from riboflavin (ATP route)
Step 1 of 1: riboflavin kinase (EC 2.7.1.26). Genes: BDY21DRAFT_117179 (A0A6A6NPW0)
  riboflavin + ATP = FMN + ADP + H(+) [RHEA:14357]

Pathway: FMN biosynthesis (cofactor biosynthesis) in Lineolata rhizophorae.
